Organism: Canis familiaris

Inferred computationally, by protein orthology, from the curated human pathway; names of forms and residue numbers follow that pathway's proteins.

Steps, following the curated links (steps without a link are placed after those that make their inputs):

(1) Phosphorylation of LIN52 component of MuvB by DYRK1A
Reaction: ATP + MuvB complex → ADP + p-MuvB complex
Takes place in: nucleoplasm
Catalyst: DYRK1A, protein serine/threonine kinase activity (EC 2.7.11.-)
Where:
  MuvB complex = complex of LIN9, LIN54, Ghost homologue of RBBP4, LIN52, LIN37
  p-MuvB complex = complex of LIN9, LIN54, phospho-LIN52, Ghost homologue of RBBP4, LIN37
  phospho-LIN52: with O-phospho-L-serine at 28
PMID: 21498570
Next: step 2

(2) p130 (RBL2) associates with MuvB to form DREAM complex
Reaction: RBL2:E2F4,E2F5:TFDP1,TFDP2 + p-MuvB complex → DREAM complex
Takes place in: nucleoplasm
Where:
  RBL2:E2F4,E2F5:TFDP1,TFDP2 = complex of RBL2, TFDP1,TFDP2, E2F4/5
  TFDP1,TFDP2 = any of TFDP1, TFDP2
  E2F4/5 = any of E2F4, E2F5
  DREAM complex = complex of RBL2:E2F4,E2F5:TFDP1,TFDP2, p-MuvB complex
PMID: 17531812, 21498570

(3) p107 (RBL1) binds CyclinE/A:CDK2
Reaction: RBL1 + Cyclin E/A:CDK2 → RBL1:Cyclin E/A:CDK2
Takes place in: nucleoplasm
Where:
  Cyclin E/A:CDK2 = complex of Cyclin E/A, CDK2
  Cyclin E/A = any of CCNA, Cyclin E
  CCNA = any of CCNA1, CCNA2
  Cyclin E = any of CCNE2, CCNE1
  RBL1:Cyclin E/A:CDK2 = complex of RBL1, Cyclin E/A:CDK2
PMID: 9199292

(4) p130 (RBL2) binds Cyclin E/A:CDK2
Reaction: RBL2 + Cyclin E/A:CDK2 → RBL2:Cyclin E/A:CDK2
Takes place in: nucleoplasm
Where:
  RBL2:Cyclin E/A:CDK2 = complex of RBL2, Cyclin E/A:CDK2
PMID: 9199292

(5) Recruitment of HDAC1 by p130 (RBL2)
Reaction: RBL2:E2F4,E2F5:TFDP1,TFDP2 + HDAC1 → HDAC1:RBL2:E2F4,E2F5:TFDP1,TFDP2
Takes place in: nucleoplasm
Where:
  HDAC1:RBL2:E2F4,E2F5:TFDP1,TFDP2 = complex of RBL2:E2F4,E2F5:TFDP1,TFDP2, HDAC1
PMID: 9724731

(6) Recruitment of HDAC1 by p107 (RBL1)
Reaction: RBL1:E2F4:TFDP1,TFDP2 + HDAC1 → HDAC1:RBL1:E2F4:TFDP1,TFDP2
Takes place in: nucleoplasm
Where:
  RBL1:E2F4:TFDP1,TFDP2 = complex of TFDP1,TFDP2, RBL1, E2F4
  HDAC1:RBL1:E2F4:TFDP1,TFDP2 = complex of RBL1:E2F4:TFDP1,TFDP2, HDAC1
PMID: 9724731

(7) p107 (RBL1) in complex with E2F4:DP1/2 binds to cyclin E/A:CDK2
Reaction: RBL1:E2F4:TFDP1,TFDP2 + Cyclin E/A:CDK2 → RBL1:E2F4:DP1/2:Cyclin E/A:CDK2
Takes place in: nucleoplasm
Where:
  RBL1:E2F4:DP1/2:Cyclin E/A:CDK2 = complex of RBL1:E2F4:TFDP1,TFDP2, Cyclin E/A:CDK2
PMID: 9199292

(8) p130 (RBL2) in complex with E2F4/5:DP1/2 binds to cyclin E/A:CDK2
Reaction: RBL2:E2F4,E2F5:TFDP1,TFDP2 + Cyclin E/A:CDK2 → RBL2:E2F4/5:DP1/2:Cyclin E/A:CDK2
Takes place in: nucleoplasm
Where:
  RBL2:E2F4/5:DP1/2:Cyclin E/A:CDK2 = complex of RBL2:E2F4,E2F5:TFDP1,TFDP2, Cyclin E/A:CDK2
PMID: 9199292

Participating genes (17): CCNA1, CCNA2, CCNE1, CCNE2, CDK2, DYRK1A, E2F4, E2F5, HDAC1, LIN37, LIN52, LIN54, LIN9, RBL1, RBL2, TFDP1, TFDP2

Pathway: G0 and Early G1
Reactome R-CFA-1538133

Parent pathway: Mitotic G1 phase and G1/S transition

PMID: 18489754, 15838516, 20359370